L-histidine degradation into L-glutamate in Pavo cristatus

Class: Amino-acid degradation. Proteins placed by automatic annotation (unreviewed entries).

Sub-pathway: N-formimidoyl-L-glutamate from L-histidine
Step 3 of 3: imidazolonepropionase (EC 3.5.2.7). Genes: ENSPSTG00000011150.1 (A0A8C9FIQ9)
  4-imidazolone-5-propanoate + H2O = N-formimidoyl-L-glutamate [RHEA:23660]

Not placed at a step:
Other members. Genes: ENSPSTG00000003867.1 (A0A8C9EV88), ENSPSTG00000018669.1 (A0A8C9G408)
